Organism: Cenchrus purpureus
Source: MapMan bin assignment (PLAZA 5.0)

Genes assigned to this bin (3):
- GWHGAORA017488
- GWHGAORA017501
- GWHGAORA053781

MapMan bin: Amino acid metabolism > biosynthesis > shikimate family > shikimate pathway > 5-enolpyruvyl-shikimate 3-phosphate (EPSP) synthase
Identifier: 4.1.5.1.5
Parent bin: Amino acid metabolism > biosynthesis > shikimate family > shikimate pathway
